glucosinolate biosynthesis from tyrosine

Organism: Zea mays M162W
Source: MaizeGDB_E2P2_M162W E2P2 pathway table (computationally predicted pathway/genome database)
The source copy stores no step order; order and directions below are inferred from shared metabolites.

Identifier: PWY-7901
Pathway class: Glucosinolate Biosynthesis
Expected taxonomic range: Brassicales

Steps:
1. L-tyrosine + dioxygen + a reduced [NADPH-hemoprotein reductase] => N-hydroxy-L-tyrosine + H2O + an oxidized [NADPH-hemoprotein reductase] + H+ (EC 1.14.13.41; TYROSINE-N-MONOOXYGENASE-RXN)
   no enzyme is linked to this step in the database
2. N-hydroxy-L-tyrosine + dioxygen + a reduced [NADPH-hemoprotein reductase] => N,N-dihydroxy-L-tyrosine + an oxidized [NADPH-hemoprotein reductase] + H2O (EC 1.14.13.41; RXN-7748)
   no enzyme is linked to this step in the database
3. H+ + N,N-dihydroxy-L-tyrosine => (E)-4-hydroxyphenylacetaldehyde oxime + CO2 + H2O (EC 1.14.13.41; RXN-7749)
   no enzyme is linked to this step in the database
4. (E)-4-hydroxyphenylacetaldehyde oxime + dioxygen + a reduced [NADPH-hemoprotein reductase] => 1-aci-nitro-2-(4-hydroxyphenyl)ethane + an oxidized [NADPH-hemoprotein reductase] + H2O (RXN-18756)
   no enzyme is linked to this step in the database
5. 1-aci-nitro-2-(4-hydroxyphenyl)ethane + glutathione => (E)-1-(glutathion-S-yl)-N-hydroxy-2-(4-hydroxyphenyl)ethan-1-imine + H2O (RXN-18757; spontaneous)
6. (E)-1-(glutathion-S-yl)-N-hydroxy-2-(4-hydroxyphenyl)ethan-1-imine + H2O => (E)-1-(L-cysteinylglycin-S-yl)-N-hydroxy-2-(4-hydroxyphenyl)ethan-1-imine + L-glutamate (EC 3.4.19.16; RXN-18759)
   enzyme: glucosinolate gamma-glutamyl hydrolase, encoded by Zm00033ab056100, Zm00033ab105070, Zm00033ab198850, Zm00033ab219110, Zm00033ab229860
7. (E)-1-(L-cysteinylglycin-S-yl)-N-hydroxy-2-(4-hydroxyphenyl)ethan-1-imine + H2O => (E)-1-(L-cystein-S-yl)-N-hydroxy-2-(4-hydroxyphenyl)ethan-1-imine + glycine (EC 3.4.13.23; RXN-19595)
   no enzyme is linked to this step in the database
8. (E)-1-(L-cystein-S-yl)-N-hydroxy-2-(4-hydroxyphenyl)ethan-1-imine + H2O => (Z)-N-hydroxy-2-(4-hydroxyphenyl)acetimidothioate + pyruvate + ammonium + H+ (EC 4.4.1.13; RXN-19596)
   no enzyme is linked to this step in the database
9. (E)-1-(L-cysteinylglycin-S-yl)-N-hydroxy-2-(4-hydroxyphenyl)ethan-1-imine + H2O => (Z)-N-hydroxy-2-(4-hydroxyphenyl)acetimidothioate + L-seryl-glycine + H+ (EC 4.4.1.M2; RXN-18760)
   no enzyme is linked to this step in the database
   follows step 6
10. UDP-α-D-glucose + (Z)-N-hydroxy-2-(4-hydroxyphenyl)acetimidothioate => desulfosinalbin + UDP (EC 2.4.1.195; RXN-18761)
   no enzyme is linked to this step in the database
   follows step 8
11. 3'-phosphoadenylyl-sulfate + desulfosinalbin => adenosine 3',5'-bisphosphate + sinalbin + H+ (EC 2.8.2.24; RXN-18762)
   enzyme: aromatic desulfoglucosinolate sulfotransferase, encoded by Zm00033ab055850

Genes (6): Zm00033ab056100, Zm00033ab105070, Zm00033ab198850, Zm00033ab219110, Zm00033ab229860, Zm00033ab055850
